One subsystem of EMBL GEMs Paraglaciecola arctica BSs20135, a genome-scale metabolic model of Paraglaciecola arctica BSs20135: 34 reactions and 18 genes.
The model file names no subsystems; reactions are grouped by the subsystem or pathway that their identifiers have in BiGG, VMH, KEGG or MetaCyc, so a group may be only a fragment of its pathway.

reaction | equation | compartment | EC | gene rule | PMID
3,4DHBZt2 | 3,4-Dihydroxybenzoate [extracellular space] ⇌ 3,4-Dihydroxybenzoate [periplasm] | several | - | WP_007618835.1 | -
3-methylbutanoic acid transport via diffusion (extracellular to periplasm) | 3-Methylbutanoic acid [extracellular space] ⇌ 3-Methylbutanoic acid [periplasm] | several | - | WP_007620890.1 | -
4-hydroxybenzaldehyde transport via diffusion (extracellular to periplasm) | 4-Hydroxybenzaldehyde [extracellular space] ⇌ 4-Hydroxybenzaldehyde [periplasm] | several | - | WP_007620890.1 | -
4-Hydroxybenzoate transport (extracellular) | 4-Hydroxybenzoate [extracellular space] ⇌ 4-Hydroxybenzoate [periplasm] | several | - | WP_007620890.1 | -
Arsenate transporter (extracellular to periplasm) | Arsenate [extracellular space] ⇌ Arsenate [periplasm] | several | - | WP_007620890.1 | -
Butanol transport via diffusion (extracellular to periplasm) | Butanol [extracellular space] ⇌ Butanol [periplasm] | several | - | WP_007620890.1 | -
Benzaldehyde transport via diffusion (Extra-organism to periplasm) | Benzaldehyde [periplasm] ⇌ Benzaldehyde [extracellular space] | several | - | WP_007620890.1 | -
Benzoate transport via diffusion (extracellular to periplasm) | Benzoate [extracellular space] ⇌ Benzoate [periplasm] | several | - | WP_007620890.1 | -
Catechol transport via diffusion  extracellular to periplasm | Catechol [extracellular space] ⇌ Catechol [periplasm] | several | - | - | -
Chloramphenicol transport via TolC system | Chloramphenicol [periplasm] + H+ [periplasm] → H+ [cytosol] + Chloramphenicol [extracellular space] | several | - | WP_007619079.1 and WP_007619081.1 and WP_007619457.1 | -
Fatty acid (dodecanoate) transport via facilitated irreversible diffusion (extracellular to periplasm) | Dodecanoate (n-C12:0) [extracellular space] → Dodecanoate (n-C12:0) [periplasm] | several | - | WP_007619677.1 | -
Doxorubicin transport via TolC system | Doxorubicin [periplasm] + H+ [periplasm] → H+ [cytosol] + Doxorubicin [extracellular space] | several | - | WP_007619079.1 and WP_007619081.1 and WP_007619457.1 | -
Fe-enterobactin transport via ton system (extracellular) | Fe-enterobactin [extracellular space] + H+ [periplasm] → H+ [cytosol] + Fe-enterobactin [periplasm] | several | - | (WP_007618993.1 and WP_007621155.1 and WP_007621156.1) or (WP_007616317.1 and WP_007618993.1 and WP_007621155.1 and WP_007621156.1) or (WP_007616317.1 and WP_007621155.1 and WP_007621156.1 and WP_081587505.1) or (WP_007616317.1 and WP_007621155.1 and WP_007621156.1 and WP_085948807.1) or (WP_007617055.1 and WP_007618993.1 and WP_007621155.1 and WP_007621156.1) or (WP_007617055.1 and WP_007621155.1 and WP_007621156.1 and WP_085948807.1) or (WP_007618110.1 and WP_007621155.1 and WP_007621156.1 and WP_007624694.1) | -
Fusidic acid transport via TolC system | Fusidic acid [periplasm] + H+ [periplasm] → H+ [cytosol] + Fusidic acid [extracellular space] | several | - | WP_007619079.1 and WP_007619081.1 and WP_007619457.1 | -
Guanine transport via diffusion (extracellular to periplasm) | Guanine [extracellular space] ⇌ Guanine [periplasm] | several | - | WP_007620890.1 | -
Hexadecanoate transport via facilitated irreversible diffusion (extracellular to periplasm) | Hexadecanoate (n-C16:0) [extracellular space] → Hexadecanoate (n-C16:0) [periplasm] | several | - | WP_007619677.1 | -
Hexadecenoate transport via facilitated irreversible diffusion (extracellular to periplasm) | Hexadecenoate (n-C16:1) [extracellular space] → Hexadecenoate (n-C16:1) [periplasm] | several | - | WP_007619677.1 | -
4-hydroxyphenylacetate transport via diffusion (extracellular to periplasm) | 4-Hydroxyphenylacetate [extracellular space] ⇌ 4-Hydroxyphenylacetate [periplasm] | several | - | WP_007618200.1 | -
Isobutyrate transport via diffusion (extracellular to periplasm) | Isobutyrate [extracellular space] ⇌ Isobutyrate [periplasm] | several | - | WP_007620890.1 | -
KDO(2)-lipid IV A transport via vector (periplasm to extracellular) | KDO(2)-lipid IV(A) [periplasm] → KDO(2)-lipid IV(A) [extracellular space] | several | - | - | -
Minocycline transport via TolC system | H+ [periplasm] + Minocycline [periplasm] → H+ [cytosol] + Minocycline [extracellular space] | several | - | WP_007619079.1 and WP_007619081.1 and WP_007619457.1 | -
Octadecanoate transport via facilitated irreversible diffusion (extracellular to periplasm) | Octadecanoate (n-C18:0) [extracellular space] → Octadecanoate (n-C18:0) [periplasm] | several | - | WP_007619677.1 | -
Octadecenoate (n-C18:1) transport via facilitated irreversible diffusion (extracellular to periplasm) | Octadecenoate (n-C18:1) [extracellular space] → Octadecenoate (n-C18:1) [periplasm] | several | - | WP_007619677.1 | -
Oxalate:Formate antiporter (extracellular to periplasm) | Oxalate [extracellular space] ⇌ Oxalate [periplasm] | several | - | WP_007620890.1 | -
P Xylt1 | P-methyltoluene [extracellular space] ⇌ P-methyltoluene [periplasm] | several | - | - | -
Salmochelin S4 Fe III transport via ton system extracellular | H+ [periplasm] + Salmochelin-S4-Fe-III [extracellular space] → H+ [cytosol] + Salmochelin-S4-Fe-III [periplasm] | several | - | (WP_007616317.1 and WP_007618993.1 and WP_007621155.1 and WP_007621156.1) or (WP_007616317.1 and WP_007621155.1 and WP_007621156.1 and WP_081587505.1) or (WP_007616317.1 and WP_007621155.1 and WP_007621156.1 and WP_085948807.1) or (WP_007617055.1 and WP_007618993.1 and WP_007621155.1 and WP_007621156.1) or (WP_007618632.1 and WP_007621155.1 and WP_007621156.1 and WP_081587505.1) or (WP_007618632.1 and WP_007621155.1 and WP_007621156.1 and WP_085948807.1) or (WP_007618993.1 and WP_007621155.1 and WP_007621156.1 and WP_007622801.1) or (WP_007621155.1 and WP_007621156.1 and WP_007622801.1 and WP_085948807.1) or (WP_007621155.1 and WP_007621156.1 and WP_007624694.1 and WP_085948807.1) | -
Toluene  outer membrane porin transport | Toluene [extracellular space] ⇌ Toluene [periplasm] | several | - | WP_007620890.1 | -
Tetradecanoate transport via facilitated irreversible diffusion (extracellular to periplasm) | Tetradecanoate (n-C14:0) [extracellular space] → Tetradecanoate (n-C14:0) [periplasm] | several | - | WP_007619677.1 | -
Tetradecenoate transport via facilitated irreversible diffusion (extracellular to periplasm) | Tetradecenoate (n-C14:1) [extracellular space] → Tetradecenoate (n-C14:1) [periplasm] | several | - | WP_007619677.1 | -
Tetracycline transport via TolC system | H+ [periplasm] + Tetracycline [periplasm] → H+ [cytosol] + Tetracycline [extracellular space] | several | - | WP_007619079.1 and WP_007619081.1 and WP_007619457.1 | -
Novobiocin transport via diffusion (extracellular to periplasm) | Novobiocin [extracellular space] ⇌ Novobiocin [periplasm] | several | - | none (spontaneous) | -
Novobiocin transport via TolC system | H+ [periplasm] + Novobiocin [periplasm] → H+ [cytosol] + Novobiocin [extracellular space] | several | - | WP_007619079.1 and WP_007619081.1 and WP_007619457.1 | -
Rifampin transport via diffusion (extracellular to periplasm) | Rifampin [extracellular space] ⇌ Rifampin [periplasm] | several | - | none (spontaneous) | -
Rifampin transport via TolC system | H+ [periplasm] + Rifampin [periplasm] → H+ [cytosol] + Rifampin [extracellular space] | several | - | WP_007619079.1 and WP_007619081.1 and WP_007619457.1 | -

Subsystem: Transport, Outer Membrane